Organism: Kribbella flavida DSM 17836. Proteins placed by automatic annotation (unreviewed entries).

Sub-pathway: L-valine from pyruvate
Step 1 of 4: acetolactate synthase (EC 2.2.1.6). Genes: Kfla_4887 (D2Q0V3), Kfla_4888 (D2Q0V4)
  2 pyruvate + H(+) = (2S)-2-acetolactate + CO2 [RHEA:25249]
Step 2 of 4: ketol-acid reductoisomerase (NADP(+)) (EC 1.1.1.86); ketol-acid reductoisomerase [NAD(P)(+)] (EC 1.1.1.383). Genes: ilvC (Kfla_4886, D2Q0V2)
  (2R)-2,3-dihydroxy-3-methylbutanoate + NADP(+) = (2S)-2-acetolactate + NADPH + H(+) [RHEA:22068]
  (2R,3R)-2,3-dihydroxy-3-methylpentanoate + NADP(+) = (S)-2-ethyl-2-hydroxy-3-oxobutanoate + NADPH + H(+) [RHEA:13493]
Step 3 of 4: dihydroxy-acid dehydratase (EC 4.2.1.9). Genes: ilvD (Kfla_4889, D2Q0V5)
  (2R)-2,3-dihydroxy-3-methylbutanoate = 3-methyl-2-oxobutanoate + H2O [RHEA:24809]
  (2R,3R)-2,3-dihydroxy-3-methylpentanoate = (S)-3-methyl-2-oxopentanoate + H2O [RHEA:27694]
Step 3 of 4: dihydroxy-acid dehydratase (EC 4.2.1.9). Genes: ilvD (Kfla_2915, D2Q0I8)
  (2R,3R)-2,3-dihydroxy-3-methylpentanoate = (S)-3-methyl-2-oxopentanoate + H2O [RHEA:27694]
  (2R)-2,3-dihydroxy-3-methylbutanoate = 3-methyl-2-oxobutanoate + H2O [RHEA:24809]
Step 4 of 4: branched-chain-amino-acid transaminase (EC 2.6.1.42). Genes: Kfla_5286 (D2PL45)
  L-leucine + 2-oxoglutarate = 4-methyl-2-oxopentanoate + L-glutamate [RHEA:18321]
  L-isoleucine + 2-oxoglutarate = (S)-3-methyl-2-oxopentanoate + L-glutamate [RHEA:24801]
  L-valine + 2-oxoglutarate = 3-methyl-2-oxobutanoate + L-glutamate [RHEA:24813]
Step 4 of 4: branched-chain-amino-acid transaminase (EC 2.6.1.42). Genes: Kfla_4880 (D2Q0U6)
  L-valine + 2-oxoglutarate = 3-methyl-2-oxobutanoate + L-glutamate [RHEA:24813]
  L-leucine + 2-oxoglutarate = 4-methyl-2-oxopentanoate + L-glutamate [RHEA:18321]
  L-isoleucine + 2-oxoglutarate = (S)-3-methyl-2-oxopentanoate + L-glutamate [RHEA:24801]

Pathway: L-valine biosynthesis (amino-acid biosynthesis) in Kribbella flavida DSM 17836.
